G1 phase

Organism: Cajanus cajan
Source: Plant Reactome R-CCA-9640760

Inferred computationally, by protein orthology, from the curated rice pathway; names of forms and residue numbers follow that pathway's proteins.

Part of: Mitosis

Steps (the source gives no order; links and order are inferred where one step's product is used by another):

Reaction 1: Activation of CDK-activating kinase
Homologues of CAK + C.cajan_06811 → CAK:CycH-1
Takes place in: nucleoplasm
Where:
  Homologues of CAK = any of C.cajan_11429, C.cajan_15511
  CAK:CycH-1 = complex of Homologues of CAK, C.cajan_06811
Followed by: step 3

Reaction 2: Formation of partially active CDKA:CycD complex
Homologues of CDKA-1 + CycD → CDKA:CycD
Takes place in: nucleoplasm
Where:
  Homologues of CDKA-1 = any of C.cajan_25683, C.cajan_27634
  CycD = any of Homologues of CycD2-1, Homologues of CycD3-2, Homologues of CycD4-1
  Homologues of CycD2-1 = any of C.cajan_20821, C.cajan_12129
  Homologues of CycD3-2 = any of C.cajan_07842, C.cajan_24530, C.cajan_35260, C.cajan_29798
  Homologues of CycD4-1 = any of C.cajan_45267, C.cajan_12230, C.cajan_29838
  CDKA:CycD = complex of Homologues of CDKA-1, CycD
Followed by: step 3, step 4

Reaction 3: Formation of active Phospho-CDKA:CycD complex
CDKA:CycD + ATP → Phospho-CDKA:CycD + ADP
Takes place in: nucleoplasm
Catalysed by: CAK:CycH-1, cyclin-dependent protein serine/threonine kinase activity (EC 2.7.11.22)
Where:
  Phospho-CDKA:CycD = complex of CycD, Homologues of Phospho-CDKA-1
  Homologues of Phospho-CDKA-1 = any of phospho-C.cajan_25683, phospho-C.cajan_27634
  phospho-C.cajan_25683: with phosphorylated residue
  phospho-C.cajan_27634: with phosphorylated residue

Reaction 4: Inactivation of CDKA:CycD complex by binding of CDK inhibitors
C.cajan_29308 + CDKA:CycD → CDKA:CycD:KRP
Takes place in: nucleoplasm
Where:
  CDKA:CycD:KRP = complex of C.cajan_29308, CDKA:CycD

Members (15): C.cajan_06811, C.cajan_07842, C.cajan_11429, C.cajan_12129, C.cajan_12230, C.cajan_15511, C.cajan_20821, C.cajan_24530, C.cajan_25683, C.cajan_27634, C.cajan_29308, C.cajan_29798, C.cajan_29838, C.cajan_35260, C.cajan_45267